A KEGG organism pathway
Organism: Halalkaliarchaeum desulfuricum (Prokaryotes > Archaea > Methanobacteriota > Halalkaliarchaeum)
Projected from a reference pathway through KEGG orthologs, so not all of it need apply to this organism.

Reaction sequence 1
1. Glycerone phosphate <=> D-Glyceraldehyde 3-phosphate. D-Glyceraldehyde 3-phosphate <=> Glycerone phosphate (R01015, EC 5.3.1.1). Catalysed by triosephosphate isomerase (TIM): tpiA (AArcSl_0500).
2. D-Glyceraldehyde 3-phosphate <=> 3-Phospho-D-glyceroyl phosphate. D-Glyceraldehyde 3-phosphate + Orthophosphate + NAD+ <=> 3-Phospho-D-glyceroyl phosphate + NADH + H+ (R01061, EC 1.2.1.12, 1.2.1.59). Catalysed by glyceraldehyde 3-phosphate dehydrogenase (phosphorylating): gapA (AArcSl_1432); glyceraldehyde-3-phosphate dehydrogenase (NAD(P)+) (phosphorylating): gap2 (AArcSl_1168). Alternatively: D-Glyceraldehyde 3-phosphate + Orthophosphate + NADP+ <=> 3-Phospho-D-glyceroyl phosphate + NADPH + H+ (R01063, EC 1.2.1.59). Catalysed by glyceraldehyde-3-phosphate dehydrogenase (NAD(P)+) (phosphorylating): gap2.
3. 3-Phospho-D-glyceroyl phosphate <=> 3-Phospho-D-glycerate. ATP + 3-Phospho-D-glycerate <=> ADP + 3-Phospho-D-glyceroyl phosphate (R01512, EC 2.7.2.3). Catalysed by phosphoglycerate kinase: pgk (AArcSl_1431).
4. 3-Phospho-D-glycerate <=> 2-Phospho-D-glycerate. 2-Phospho-D-glycerate <=> 3-Phospho-D-glycerate (R01518, EC 5.4.2.12). Catalysed by 2,3-bisphosphoglycerate-independent phosphoglycerate mutase: gpmI (AArcSl_2857).
5. 2-Phospho-D-glycerate <=> Phosphoenolpyruvate. 2-Phospho-D-glycerate <=> Phosphoenolpyruvate + H2O (R00658, EC 4.2.1.11). Catalysed by enolase 1/2/3: eno (AArcSl_2729).
6. Phosphoenolpyruvate => Pyruvate. ATP + Pyruvate <=> ADP + Phosphoenolpyruvate (R00200, EC 2.7.1.40). Catalysed by pyruvate kinase: pyk (AArcSl_2802).

Reaction sequence 2
1. Pyruvate + Thiamin diphosphate => 2-(alpha-Hydroxyethyl)thiamine diphosphate. Pyruvate + Thiamin diphosphate <=> 2-(alpha-Hydroxyethyl)thiamine diphosphate + CO2 (R00014, EC 1.2.4.1). Catalysed by pyruvate dehydrogenase E1 component subunit alpha: pdhA (AArcSl_0405), pdhA2 (AArcSl_1433); pyruvate dehydrogenase E1 component subunit beta: pdhB (AArcSl_0406).
2. 2-(alpha-Hydroxyethyl)thiamine diphosphate + Enzyme N6-(lipoyl)lysine <=> [Dihydrolipoyllysine-residue acetyltransferase] S-acetyldihydrolipoyllysine + Thiamin diphosphate (R03270, EC 1.2.4.1). Catalysed by pyruvate dehydrogenase E1 component subunit alpha: pdhA, pdhA2; pyruvate dehydrogenase E1 component subunit beta: pdhB.
3. [Dihydrolipoyllysine-residue acetyltransferase] S-acetyldihydrolipoyllysine <=> Acetyl-CoA + Enzyme N6-(dihydrolipoyl)lysine. Acetyl-CoA + Enzyme N6-(dihydrolipoyl)lysine <=> CoA + [Dihydrolipoyllysine-residue acetyltransferase] S-acetyldihydrolipoyllysine (R02569, EC 2.3.1.12). Catalysed by pyruvate dehydrogenase E2 component (dihydrolipoyllysine-residue acetyltransferase): pdhC (AArcSl_0407).
  Alternative to steps 1-3: Pyruvate => Acetyl-CoA. Pyruvate + CoA + NAD+ <=> Acetyl-CoA + CO2 + NADH + H+ (R00209, EC 1.2.1.104). Catalysed by pyruvate dehydrogenase E1 component subunit alpha: pdhA, pdhA2; pyruvate dehydrogenase E1 component subunit beta: pdhB; dihydrolipoyl dehydrogenase: pdhD (AArcSl_0408); pyruvate dehydrogenase E2 component (dihydrolipoyllysine-residue acetyltransferase): pdhC. Alternatively: 2 Reduced ferredoxin + Acetyl-CoA + CO2 + 2 H+ <=> 2 Oxidized ferredoxin + Pyruvate + CoA (R01196, EC 1.2.7.1, 1.2.7.11). Catalysed by pyruvate ferredoxin oxidoreductase alpha subunit: porA (AArcSl_0120), porA2 (AArcSl_1132), porA3 (AArcSl_1848); pyruvate ferredoxin oxidoreductase beta subunit: porB (AArcSl_0121), porB2 (AArcSl_1131), porB3 (AArcSl_1849); pyruvate ferredoxin oxidoreductase delta subunit: porD (AArcSl_0119), porD2 (AArcSl_1847); pyruvate ferredoxin oxidoreductase gamma subunit: porG (AArcSl_0118), porG2 (AArcSl_1846); 2-oxoglutarate/2-oxoacid ferredoxin oxidoreductase subunit alpha: oorA (AArcSl_1540), oorA2 (AArcSl_1852), oorA3 (AArcSl_2425); 2-oxoglutarate/2-oxoacid ferredoxin oxidoreductase subunit beta: oorB (AArcSl_1539), oorB2 (AArcSl_1853), oorB3 (AArcSl_2424).
4. Enzyme N6-(dihydrolipoyl)lysine <=> Enzyme N6-(lipoyl)lysine. Enzyme N6-(dihydrolipoyl)lysine + NAD+ <=> Enzyme N6-(lipoyl)lysine + NADH + H+ (R07618, EC 1.8.1.4). Catalysed by dihydrolipoyl dehydrogenase: pdhD.

Reaction sequence 3 (genes listed for only part of it)
1. alpha-D-Glucose => alpha-D-Glucose 6-phosphate. ATP + alpha-D-Glucose <=> ADP + alpha-D-Glucose 6-phosphate (R01786, EC 2.7.1.2). Catalysed by glucokinase: glk (AArcSl_3240).
2. alpha-D-Glucose 6-phosphate <=> D-Fructose 6-phosphate (R13199, EC 5.3.1.9). Catalysed by glucose-6-phosphate isomerase: pgi (AArcSl_1037).
3. D-Fructose 6-phosphate => D-Fructose 1,6-bisphosphate. Reaction R00756 or R05805. No gene is listed for this step.
4. D-Fructose 1,6-bisphosphate <=> Glycerone phosphate + D-Glyceraldehyde 3-phosphate (R01068, EC 4.1.2.13). Catalysed by fructose-bisphosphate aldolase, class I: fbaB (AArcSl_2325); fructose-bisphosphate aldolase / 2-amino-3,7-dideoxy-D-threo-hept-6-ulosonate synthase: AArcSl_0487.
5. Glycerone phosphate <=> D-Glyceraldehyde 3-phosphate. Reaction R01015 (tpiA), as in step 1 of reaction sequence 1.
6. D-Glyceraldehyde 3-phosphate <=> 3-Phospho-D-glyceroyl phosphate. Reaction R01061 (gapA, gap2), as in step 2 of reaction sequence 1. Alternatively: Reaction R01063 (gap2), as in step 2 of reaction sequence 1.
7. 3-Phospho-D-glyceroyl phosphate <=> 3-Phospho-D-glycerate. Reaction R01512 (pgk), as in step 3 of reaction sequence 1.
8. 3-Phospho-D-glycerate <=> 2-Phospho-D-glycerate. Reaction R01518 (gpmI), as in step 4 of reaction sequence 1.
9. 2-Phospho-D-glycerate <=> Phosphoenolpyruvate. Reaction R00658 (eno), as in step 5 of reaction sequence 1.
10. Phosphoenolpyruvate => Pyruvate. Reaction R00200 (pyk), as in step 6 of reaction sequence 1.

Further reactions
  D-Fructose 1,6-bisphosphate => D-Fructose 6-phosphate. D-Fructose 1,6-bisphosphate + H2O <=> D-Fructose 6-phosphate + Orthophosphate (R00762, EC 3.1.3.11). Catalysed by fructose-1,6-bisphosphatase I: fbp (AArcSl_2326).
  beta-D-Glucose => beta-D-Glucose 6-phosphate. ATP + beta-D-Glucose <=> ADP + beta-D-Glucose 6-phosphate (R01600, EC 2.7.1.2). Catalysed by glucokinase: glk.
  alpha-D-Glucose 6-phosphate <=> beta-D-Glucose 6-phosphate (R02739, EC 5.3.1.9). Catalysed by glucose-6-phosphate isomerase: pgi.
  alpha-D-Glucose 6-phosphate <=> beta-D-Fructose 6-phosphate (R02740, EC 5.3.1.9). Catalysed by glucose-6-phosphate isomerase: pgi.
  Pyruvate <=> Phosphoenolpyruvate. ATP + Pyruvate + H2O <=> AMP + Phosphoenolpyruvate + Orthophosphate (R00199, EC 2.7.9.2). Catalysed by pyruvate, water dikinase: ppsA (AArcSl_0492).
  Acetyl-CoA => Acetate. ATP + Acetate + CoA <=> ADP + Acetyl-CoA + Orthophosphate (R00229, EC 6.2.1.13). Catalysed by acetate---CoA ligase (ADP-forming): acdA (AArcSl_2696).
  Acetate => Acetyl-CoA. ATP + Acetate + CoA <=> AMP + Diphosphate + Acetyl-CoA (R00235, EC 6.2.1.1). Catalysed by acetyl-CoA synthetase: acs (AArcSl_0539), acs2 (AArcSl_2274).
  Acetaldehyde <=> Acetate. Acetaldehyde + NAD+ + H2O <=> Acetate + NADH + H+ (R00710, EC 1.2.1.3). Catalysed by aldehyde dehydrogenase (NAD+): AArcSl_0486, AArcSl_2226.
  D-Glucose 1-phosphate <=> alpha-D-Glucose 6-phosphate (R00959, EC 5.4.2.2). Catalysed by phosphomannomutase / phosphoglucomutase: AArcSl_1951.

Compounds on the reference map, across all species
Pyruvate; Acetyl-CoA; D-Glucose; Acetate; Oxaloacetate; Thiamin diphosphate; Phosphoenolpyruvate; Acetaldehyde; D-Fructose 6-phosphate; D-Glucose 1-phosphate; Glycerone phosphate; D-Glyceraldehyde 3-phosphate; (S)-Lactate; 3-Phospho-D-glycerate; beta-D-Glucose; 3-Phospho-D-glyceroyl phosphate; alpha-D-Glucose; D-Fructose 1,6-bisphosphate; Ethanol; 2-Phospho-D-glycerate; alpha-D-Glucose 6-phosphate; 2,3-Bisphospho-D-glycerate; beta-D-Glucose 6-phosphate; Salicin; 2-(alpha-Hydroxyethyl)thiamine diphosphate; Arbutin; Arbutin 6-phosphate; Salicin 6-phosphate; Enzyme N6-(lipoyl)lysine; Enzyme N6-(dihydrolipoyl)lysine; [Dihydrolipoyllysine-residue acetyltransferase] S-acetyldihydrolipoyllysine

The pathway described above: Glycolysis / Gluconeogenesis - Halalkaliarchaeum desulfuricum
KEGG pathway hdf00010
Class: Metabolism > Carbohydrate metabolism

Glycolysis is the process of converting glucose into pyruvate and generating small amounts of ATP (energy) and NADH (reducing power). It is a central pathway that produces important precursor metabolites: six-carbon compounds of glucose-6P and fructose-6P and three-carbon compounds of glycerone-P, glyceraldehyde-3P, glycerate-3P, phosphoenolpyruvate, and pyruvate. Acetyl-CoA, another important precursor metabolite, is produced by oxidative decarboxylation of pyruvate. When the enzyme genes of this pathway are examined in completely sequenced genomes, the reaction steps of three-carbon compounds from glycerone-P to pyruvate form a conserved core module, which is found in almost all organisms and which sometimes contains operon structures in bacterial genomes. Gluconeogenesis is a synthesis pathway of glucose from noncarbohydrate precursors. It is essentially a reversal of glycolysis with minor variations of alternative paths.

Modules complete in this genome
  Glycolysis, core module involving three-carbon compounds (M00002)
  Pyruvate oxidation, pyruvate => acetyl-CoA (M00307)

Related pathways
  Citrate cycle (TCA cycle); Pentose phosphate pathway; Starch and sucrose metabolism; Pyruvate metabolism; Propanoate metabolism; Carbon fixation by Calvin cycle
